Organism: Oryza sativa ssp. indica
Source: MapMan bin assignment (PLAZA 5.0)

Genes assigned to this bin (2):
- OsR498G0204383100.01
- OsR498G0306069500.01

MapMan bin: Protein homeostasis > ubiquitin-proteasome system > 26S proteasome > 20S core particle > alpha-type components > component alpha type-2
Identifier: 19.2.5.1.1.2
Parent bin: Protein homeostasis > ubiquitin-proteasome system > 26S proteasome > 20S core particle > alpha-type components
